One subsystem of Pcarneum (Penicillium-GEMs), a genome-scale metabolic model of Penicillium carneum: 3 reactions and 2 genes.
The model file names no subsystems; reactions are grouped by the subsystem or pathway that their identifiers have in BiGG, VMH, KEGG or MetaCyc, so a group may be only a fragment of its pathway.

reaction | equation | compartment | EC | gene rule | PMID
apidicin synthetase | an apicidin-[acp] => apicidin + a holo-[acyl-carrier protein] | CCO-CYTOSOL | - | PcarLCP05634S1702-3g12578 | -
no name ENZRXN-23871 | ATP + L-pipecolate + a holo-[acyl-carrier protein] => AMP + a D-pipecolyl-[acp] + diphosphate | CCO-CYTOSOL | - | PcarLCP05634S0097-1g02730 | -
no name ENZRXN-23863 | L-isoleucine + L-2-amino-8-oxodecanoate + 3 ATP + 9-N-methoxy-tryptophan + a D-pipecolyl-[acp] => 4 H+ + 3 AMP + 3 diphosphate + an apicidin-[acp] | CCO-CYTOSOL | - | PcarLCP05634S1702-3g12578 | -

Subsystem: apicidin biosynthesis